Organism: Solanum lycopersicum
Source: MapMan bin assignment (PLAZA 5.0)

Transceptor (3):
LOC101249671, LOC101254502, LOC101265846

Signalling factor (1):
Solyc01g090270.4

Transcriptional repressor (1):
LOC101263023

Signalling network (3):
- LOC101055527 (Hop-interacting protein THI080)
- LOC101261639 (protein NLP7-like)
- Solyc08g082750.3

Transporter (6):
LOC101250864, Solyc02g067790.4, LOC101247028, LOC101251152, Solyc11g069735.1, Solyc06g074990.3

Regulatory factor (2):
LOC101245833 Solyc03g112090.3

MapMan bin: Nutrient uptake > nitrogen assimilation > nitrate uptake system
Identifier: 25.1.2
Parent bin: Nutrient uptake > nitrogen assimilation
Child terms with annotated genes: Nutrient uptake > nitrogen assimilation > nitrate uptake system > nitrate transceptor (NRT1.1) (3); Nutrient uptake > nitrogen assimilation > nitrate uptake system > signalling factor (NRG2) (1); Nutrient uptake > nitrogen assimilation > nitrate uptake system > transcriptional repressor (NIGT) (1); Nutrient uptake > nitrogen assimilation > nitrate uptake system > nitrate-CPK-NLP signalling network (3); Nutrient uptake > nitrogen assimilation > nitrate uptake system > nitrate transporter (NRT2) (6); Nutrient uptake > nitrogen assimilation > nitrate uptake system > regulatory factor (NRT3) (2)
